L-lysine biosynthesis via DAP pathway in Paenibacillus albicereus

Class: Amino-acid biosynthesis. Proteins placed by automatic annotation (unreviewed entries).

Sub-pathway: (S)-tetrahydrodipicolinate from L-aspartate
Step 1 of 4: aspartate kinase (EC 2.7.2.4). Genes: HGI30_09580 (A0A6H2GWK4), dapG (HGI30_12135, A0A6H2GXS4)
  L-aspartate + ATP = 4-phospho-L-aspartate + ADP [RHEA:23776]
Step 3 of 4: 4-hydroxy-tetrahydrodipicolinate synthase (EC 4.3.3.7). Genes: dapA (HGI30_12130, A0A6H2H3V1)
  L-aspartate 4-semialdehyde + pyruvate = (2S,4S)-4-hydroxy-2,3,4,5-tetrahydrodipicolinate + H2O + H(+) [RHEA:34171]
Step 4 of 4: 4-hydroxy-tetrahydrodipicolinate reductase (EC 1.17.1.8). Genes: dapB (HGI30_10265, A0A6H2GWW9)
  (S)-2,3,4,5-tetrahydrodipicolinate + NADP(+) + H2O = (2S,4S)-4-hydroxy-2,3,4,5-tetrahydrodipicolinate + NADPH + H(+) [RHEA:35331]
  (S)-2,3,4,5-tetrahydrodipicolinate + NAD(+) + H2O = (2S,4S)-4-hydroxy-2,3,4,5-tetrahydrodipicolinate + NADH + H(+) [RHEA:35323]

Sub-pathway: LL-2,6-diaminopimelate from (S)-tetrahydrodipicolinate (aminotransferase route)
Step 1 of 1: LL-diaminopimelate aminotransferase (EC 2.6.1.83). Genes: HGI30_13490 (A0A6H2GYF8)
  (2S,6S)-2,6-diaminopimelate + 2-oxoglutarate = (S)-2,3,4,5-tetrahydrodipicolinate + L-glutamate + H2O + H(+) [RHEA:23988]

Sub-pathway: DL-2,6-diaminopimelate from LL-2,6-diaminopimelate
Step 1 of 1: diaminopimelate epimerase (EC 5.1.1.7). Genes: dapF (HGI30_12990, A0A6H2GYA2)
  (2S,6S)-2,6-diaminopimelate = meso-2,6-diaminopimelate [RHEA:15393]

Sub-pathway: L-lysine from DL-2,6-diaminopimelate
Step 1 of 1: diaminopimelate decarboxylase (EC 4.1.1.20). Genes: lysA (HGI30_09830, A0A6H2GXB9)
  meso-2,6-diaminopimelate + H(+) = L-lysine + CO2 [RHEA:15101]
